Organism: Digitaria exilis
Source: MapMan bin assignment (PLAZA 5.0)

Genes assigned to this bin (4):
Dexi3A01G0017000, Dexi3B01G0017460, Dexi5A01G0023710, Dexi5B01G0023920

MapMan bin: Cellular respiration > oxidative phosphorylation > ATP synthase complex > peripheral MF1 subcomplex > subunit beta
Identifier: 2.4.6.2.2
Parent bin: Cellular respiration > oxidative phosphorylation > ATP synthase complex > peripheral MF1 subcomplex
